ethanol degradation II in Chrysoparadoxa australica
Subsystem of phaeogem Chrysoparadoxa australica, a genome-scale metabolic model of Chrysoparadoxa australica. It holds 3 reactions and 59 genes.

1. Ethanol:NAD+ oxidoreductase
   ethanol + NAD+ <=> acetaldehyde + NADH + H+  (cytosol)
   Genes: (C_australica_Contig_12563_1_1 and C_australica_Contig_18545_1_1) or (C_australica_Contig_1426_1_6) or (C_australica_Contig_935_1_1) or (C_australica_Contig_10840_1_1) or (C_australica_Contig_921_1_10) or (C_australica_Contig_1077_3_1) or (C_australica_Contig_173_22_1) or (C_australica_Contig_2773_2_1) or (C_australica_Contig_25_28_1) or (C_australica_Contig_10840_1_1 and C_australica_Contig_12563_1_1 and C_australica_Contig_18545_1_1) or (C_australica_Contig_5434_2_1 and C_australica_Contig_62_12_1) or (C_australica_Contig_18545_1_1) or (C_australica_Contig_6396_1_1 and C_australica_Contig_21752_1_1) or (C_australica_Contig_18300_1_1) or (C_australica_Contig_10829_1_1 and C_australica_Contig_21303_1_1 and C_australica_Contig_19427_1_1) or (C_australica_Contig_319_4_1) or (C_australica_Contig_451_3_1) or (C_australica_Contig_1738_1_1) or (C_australica_Contig_2737_2_1) or (C_australica_Contig_12563_1_1) or (C_australica_Contig_4966_1_1) or (C_australica_Contig_7636_1_1) or (C_australica_Contig_4966_1_1 and C_australica_Contig_5468_1_1 and C_australica_Contig_2773_2_1 and C_australica_Contig_2737_2_1 and C_australica_Contig_5054_2_1) or (C_australica_Contig_1628_4_1) or (C_australica_Contig_3836_2_1)

2. Acetaldehyde:NAD+ oxidoreductase
   H2O + NAD+ + acetaldehyde => acetate + NADH + 2 H+  (cytosol)
   Genes: (C_australica_Contig_213_13_1) or (C_australica_Contig_749_5_3) or (C_australica_Contig_266_17_1) or (C_australica_Contig_5921_1_1) or (C_australica_Contig_348_4_1) or (C_australica_Contig_3284_1_1) or (C_australica_Contig_553_6_2 and C_australica_Contig_6095_1_1) or (C_australica_Contig_1333_4_1) or (C_australica_Contig_12788_1_1 and C_australica_Contig_5921_1_1) or (C_australica_Contig_505_5_16) or (C_australica_Contig_754_1_1) or (C_australica_Contig_737_3_2) or (C_australica_Contig_8873_1_1 and C_australica_Contig_9872_1_1 and C_australica_Contig_10610_1_1) or (C_australica_Contig_18246_1_1) or (C_australica_Contig_17626_1_1) or (C_australica_Contig_3229_1_1)

3. Acetate:CoA ligase (AMP-forming)
   CoA + acetate + ATP <=> acetyl-CoA + diphosphate + AMP  (cytosol)
   Genes: (C_australica_Contig_6_5_2) or (C_australica_Contig_815_2_2) or (C_australica_Contig_1348_1_5) or (C_australica_Contig_2337_3_1) or (C_australica_Contig_21416_1_1) or (C_australica_Contig_17010_1_1) or (C_australica_Contig_18457_1_1) or (C_australica_Contig_14732_1_1 and C_australica_Contig_8845_1_1 and C_australica_Contig_4787_2_1) or (C_australica_Contig_5035_2_1) or (C_australica_Contig_15309_1_1)

Genes: C_australica_Contig_6_5_2, C_australica_Contig_815_2_2, C_australica_Contig_1348_1_5, C_australica_Contig_2337_3_1, C_australica_Contig_21416_1_1, C_australica_Contig_17010_1_1, C_australica_Contig_18457_1_1, C_australica_Contig_14732_1_1, C_australica_Contig_8845_1_1, C_australica_Contig_4787_2_1, C_australica_Contig_5035_2_1, C_australica_Contig_15309_1_1, C_australica_Contig_12563_1_1, C_australica_Contig_18545_1_1, C_australica_Contig_1426_1_6, C_australica_Contig_935_1_1, C_australica_Contig_10840_1_1, C_australica_Contig_921_1_10, C_australica_Contig_1077_3_1, C_australica_Contig_173_22_1, C_australica_Contig_2773_2_1, C_australica_Contig_25_28_1, C_australica_Contig_5434_2_1, C_australica_Contig_62_12_1, C_australica_Contig_6396_1_1, C_australica_Contig_21752_1_1, C_australica_Contig_18300_1_1, C_australica_Contig_10829_1_1, C_australica_Contig_21303_1_1, C_australica_Contig_19427_1_1, C_australica_Contig_319_4_1, C_australica_Contig_451_3_1, C_australica_Contig_1738_1_1, C_australica_Contig_2737_2_1, C_australica_Contig_4966_1_1, C_australica_Contig_7636_1_1, C_australica_Contig_5468_1_1, C_australica_Contig_5054_2_1, C_australica_Contig_1628_4_1, C_australica_Contig_3836_2_1, C_australica_Contig_213_13_1, C_australica_Contig_749_5_3, C_australica_Contig_266_17_1, C_australica_Contig_5921_1_1, C_australica_Contig_348_4_1, C_australica_Contig_3284_1_1, C_australica_Contig_553_6_2, C_australica_Contig_6095_1_1, C_australica_Contig_1333_4_1, C_australica_Contig_12788_1_1, C_australica_Contig_505_5_16, C_australica_Contig_754_1_1, C_australica_Contig_737_3_2, C_australica_Contig_8873_1_1, C_australica_Contig_9872_1_1, C_australica_Contig_10610_1_1, C_australica_Contig_18246_1_1, C_australica_Contig_17626_1_1, C_australica_Contig_3229_1_1